# Protein homeostasis > ubiquitin-proteasome system > ubiquitin-fold protein conjugation > Cullin-based ubiquitylation complexes > CUL4-DDB1 E3 ubiquitin ligase complexes > core adapter component DDB1

Organism: Oryza alta
Source: MapMan bin assignment (PLAZA 5.0)

Genes assigned to this bin (2):
- GWHGAZTO036480
- GWHGAZTO085379

Identifier: 19.2.2.8.3.2
Parent bin: Protein homeostasis > ubiquitin-proteasome system > ubiquitin-fold protein conjugation > Cullin-based ubiquitylation complexes > CUL4-DDB1 E3 ubiquitin ligase complexes
